Hippo signaling pathway - multiple species - Eptesicus fuscus (big brown bat)
KEGG pathway efus04392
Organism: Eptesicus fuscus (big brown bat) (Eukaryotes > Animals > Mammals > Chiroptera)
Genes are placed on KEGG's reference pathway by orthology. The organism may not use every step.
Class: Environmental Information Processing > Signal transduction

Interactions and regulation (reference wiring, genes placed by orthology)
  Key: -> activation, -| inhibition, => induced expression, =| repressed expression, --- binding, -+- dissociation, ..> indirect effect, -/- lost interaction, ... state change.
  DCHS2/DCHS1 -> the complex of WWC1 + NF2 + FRMD1/FRMD6 (indirect effect)
  RASSF1 -> STK3
  STK3 -> LATS2/LATS1; MOB1B/MOB1A (phosphorylation)
  LATS2/LATS1 -| YAP1/WWTR1 (phosphorylation)
  RASSF6 -| STK3
  FAT4 -> the complex of WWC1 + NF2 + FRMD1/FRMD6 (indirect effect)
  CSNK1E -> the complex of WWC1 + NF2 + FRMD1/FRMD6 (indirect effect)
  WWC1 -> the complex of SAV1 + STK3 (indirect effect)
  RASSF2/RASSF4 -| STK3
  LATS2/LATS1 -| YAP1 (phosphorylation)
  WTIP/LIMD1/AJUBA -| SAV1; LATS2/LATS1
  YAP1/WWTR1 --- TEAD4 group (TEAD4, TEAD1, TEAD3, TEAD2)
  DCHS2/DCHS1 -> the complex of WWC1 + NF2 (indirect effect)
  FAT4 -> the complex of WWC1 + NF2 (indirect effect)
  CSNK1E -> the complex of WWC1 + NF2 (indirect effect)
  WWC1 -> the complex of SAV1 + STK3 (indirect effect)
  YAP1 --- TEAD4 group
  LATS2/LATS1 -| YAP1
  PAK1 -> TEAD4 group (indirect effect)

Genes
  PAK1 (103293618): serine/threonine-protein kinase PAK 1 [K04409; EC 2.7.11.1]
  STK3 (103292317): serine/threonine-protein kinase 3 isoform X1 [K04412]
  MOB1B (103300592): MOB kinase activator 1 [K06685]
  MOB1A (103304754): MOB kinase activator 1 [K06685]
  LATS2 (103301236): serine/threonine-protein kinase LATS2 isoform X1 [K08791; EC 2.7.11.1]
  LATS1 (103302352): serine/threonine-protein kinase LATS1 isoform X1 [K08791; EC 2.7.11.1]
  CSNK1E (103288868): casein kinase I isoform X2 [K08960; EC 2.7.11.1]
  TEAD4 (103288025): transcriptional enhancer factor [K09448]
  TEAD1 (103294613): transcriptional enhancer factor [K09448]
  TEAD3 (103295583): transcriptional enhancer factor [K09448]
  TEAD2 (103297636): transcriptional enhancer factor [K09448]
  RASSF1 (103298589): ras association domain-containing protein 1 isoform X1 [K09850]
  RASSF2 (103285649): Ras association domain-containing protein 2/4 [K09851]
  RASSF4 (103292843): Ras association domain-containing protein 2/4 [K09851]
  RASSF6 (103303912): Ras association domain-containing protein 6 [K09854]
  DCHS2 (103290562): protocadherin-16/23 [K16507]
  DCHS1 (103302785): protocadherin-16/23 [K16507]
  FAT4 (103287635): protocadherin Fat 4 [K16669]
  WTIP (103284761): Wilms tumor protein 1-interacting protein isoform X1 [K16682]
  LIMD1 (103300089): LIM domain-containing protein 1 isoform X1 [K16682]
  AJUBA (103301524): LIM domain-containing protein ajuba [K16682]
  NF2 (103287137): merlin isoform X1 [K16684]
  WWC1 (103291572): protein KIBRA [K16685]
  SAV1 (103283754): scaffold protein salvador [K16686]
  YAP1 (103292959): transcriptional coactivator YAP1 [K16687]
  WWTR1 (103303862): WW domain-containing transcription regulator protein 1 [K16820]
  FRMD1 (129150649): FERM domain-containing protein 1 [K16821]
  FRMD6 (103283746): FERM domain-containing protein 6 [K16822]
